Fructose and mannose metabolism - Drosophila navojoa
KEGG pathway dnv00051
Organism: Drosophila navojoa (Eukaryotes > Animals > Insects > Diptera)
Projected from a reference pathway through KEGG orthologs, so not all of it need apply to this organism.
Class: Metabolism > Carbohydrate metabolism

[GDP-Man biosynthesis, Man => GDP-Man (module M01015, complete in this genome)]
Step 1: D-Mannose => D-Mannose 6-phosphate. ATP + D-Mannose <=> ADP + D-Mannose 6-phosphate (R01326, EC 2.7.1.1). Catalysed by hexokinase: Hex-C (108655023), 108659912, 108659914, 108659915, 108659921, Hex-A (115564341), 115565483.
Step 2: D-Mannose 6-phosphate <=> D-Mannose 1-phosphate (R01818, EC 5.4.2.8). Catalysed by phosphomannomutase: Pmm2 (108650887).
Step 3: D-Mannose 1-phosphate => GDP-mannose. GTP + D-Mannose 1-phosphate <=> Diphosphate + GDP-mannose (R00885, EC 2.7.7.13). Catalysed by mannose-1-phosphate guanylyltransferase: Gmppb (108659205), Gmppa (108654669).

[GDP-L-Fuc biosynthesis, GDP-Man => GDP-L-Fuc (module M01016, complete in this genome)]
Step 1: GDP-mannose => GDP-4-dehydro-6-deoxy-D-mannose. GDP-mannose <=> GDP-4-dehydro-6-deoxy-D-mannose + H2O (R00888, EC 4.2.1.47). Catalysed by GDPmannose 4,6-dehydratase: Gmd (108649712).
Step 2: GDP-4-dehydro-6-deoxy-D-mannose => GDP-L-fucose. GDP-L-fucose + NADP+ <=> GDP-4-dehydro-6-deoxy-D-mannose + NADPH + H+ (R05692, EC 1.1.1.271). Catalysed by GDP-L-fucose synthase: Gmer (108653855).

[Further reactions]
  D-Fructose 6-phosphate <=> D-Mannose 6-phosphate. D-Mannose 6-phosphate <=> D-Fructose 6-phosphate (R00772, EC 5.3.1.8). Catalysed by mannose-6-phosphate isomerase: Mpi (108659240).
  D-Fructose => D-Fructose 6-phosphate. ATP + D-Fructose <=> ADP + D-Fructose 6-phosphate (R00760, EC 2.7.1.1). Catalysed by hexokinase: Hex-C, 108659912, 108659914, 108659915, 108659921, Hex-A, 115565483.
  D-Fructose 6-phosphate => D-Fructose 1,6-bisphosphate. ATP + D-Fructose 6-phosphate <=> ADP + D-Fructose 1,6-bisphosphate (R00756, EC 2.7.1.11). Catalysed by 6-phosphofructokinase 1: Pfk (108654002).
  D-Fructose 1,6-bisphosphate => D-Fructose 6-phosphate. D-Fructose 1,6-bisphosphate + H2O <=> D-Fructose 6-phosphate + Orthophosphate (R00762, EC 3.1.3.11). Catalysed by fructose-1,6-bisphosphatase I: fbp (108649613).
  D-Fructose 1,6-bisphosphate <=> D-Glyceraldehyde 3-phosphate. D-Fructose 1,6-bisphosphate <=> Glycerone phosphate + D-Glyceraldehyde 3-phosphate (R01068, EC 4.1.2.13). Catalysed by fructose-bisphosphate aldolase, class I: 108660084, Ald2 (108649143).
  D-Glyceraldehyde 3-phosphate <=> Glycerone phosphate (R01015, EC 5.3.1.1). Catalysed by triosephosphate isomerase (TIM): Tpi (108659065).
  beta-D-Fructose 2,6-bisphosphate => D-Fructose 6-phosphate. beta-D-Fructose 2,6-bisphosphate + H2O <=> D-Fructose 6-phosphate + Orthophosphate (R00763, EC 3.1.3.46). Catalysed by 6-phosphofructo-2-kinase / fructose-2,6-biphosphatase 2: Pfrx (108657082).
  D-Fructose => D-Fructose 1-phosphate. ATP + D-Fructose <=> ADP + D-Fructose 1-phosphate (R00866, EC 2.7.1.3). Catalysed by ketohexokinase: 108650288, 108651097, 108651102, 108650597, 115562088.
  D-Fructose 1-phosphate <=> Glycerone phosphate + D-Glyceraldehyde (R02568, EC 4.1.2.13). Catalysed by fructose-bisphosphate aldolase, class I: 108660084, Ald2.
  D-Sorbitol <=> D-Fructose. D-Sorbitol + NAD+ <=> D-Fructose + NADH + H+ (R00875, EC 1.1.1.14). Catalysed by L-iditol 2-dehydrogenase: 108650928, 108650818.
  D-Sorbitol <=> alpha-D-Glucose. D-Sorbitol + NADP+ <=> alpha-D-Glucose + NADPH + H+ (R01787, EC 1.1.1.21). Catalysed by aldehyde reductase: 108650974, Akr1B (108650975), 108651158, 108653808.

[Compounds on the reference map, across all species]
D-Fructose 6-phosphate; D-Fructose; GDP-mannose; Glycerone phosphate; D-Glyceraldehyde 3-phosphate; D-Mannose; (S)-Lactate; L-Sorbose; alpha-D-Glucose; D-Mannose 6-phosphate; GDP-L-fucose; D-Fructose 1,6-bisphosphate; Mannitol; (S)-Lactaldehyde; Mannan; L-Rhamnose; D-Glyceraldehyde; D-Mannose 1-phosphate; D-Mannitol 1-phosphate; beta-D-Fructose 2,6-bisphosphate; D-Sorbitol; L-Rhamnulose; GDP-D-mannuronate; L-Fucose; D-Fructose 1-phosphate; Sorbitol 6-phosphate; L-Fuculose 1-phosphate; L-Rhamnulose 1-phosphate; GDP-4-dehydro-6-deoxy-D-mannose; Fructan; D-Allose; L-Fuconate; L-Fuculose; (Alginate)n; L-Rhamnonate; L-Rhamnofuranose; 1,4-beta-D-Mannan; Sorbose 1-phosphate; D-Allose 6-phosphate; GDP-6-deoxy-D-talose; L-Fucose 1-phosphate; L-Rhamnono-1,4-lactone; GDP-6-deoxy-D-mannose; beta-D-Fructose 2-phosphate; 2-Dehydro-3-deoxy-L-fuconate; 2-Dehydro-3-deoxy-L-rhamnonate; (beta-D-Mannuronate)n; Oligouronide with 4-deoxy-alpha-L-erythro-hex-4-enopyranuronosyl group; ADP-mannose; 2-(alpha-D-Mannosyl)-3-phosphoglycerate; 2-O-(alpha-D-Mannosyl)-D-glycerate; L-Fucono-1,5-lactone; D-Allulose 6-phosphate; 2,4-Diketo-3-deoxy-L-fuconate; beta-L-Fucopyranose

[Modules complete in this genome]
  GDP-L-Fuc biosynthesis, GDP-Man => GDP-L-Fuc (M01016)
  GDP-Man biosynthesis, Man => GDP-Man (M01015)
  GDP-Man biosynthesis, Fru-6P => GDP-Man (M01000)

[Related pathways]
  Glycolysis / Gluconeogenesis; Galactose metabolism; Ascorbate and aldarate metabolism; N-Glycan biosynthesis; Amino sugar and nucleotide sugar metabolism; Pyruvate metabolism
